Regulon: 676760434 targets
Species: Sisymbrium irio
Database: PlantRegMap
Method: promoter motif matches that lie in conserved elements or pass the FunTFBS conservation filter

Targets with a functional binding site (FunTFBS) (66):
676709636, 676749312, 676784754, 676732478, 676743900, 676729546, 676772066, 676781350, 676758176, 676794882, 676794072, 676735620, 676764918, 676715446, 676744122, 676720088, 676734724, 676723096, 676753504, 676743550, 676743616, 676732330, 676727244, 676759798, 676732520,
676759744, 676789232, 676712650, 676753386, 676774636, 676784688, 676758524, 676709918, 676791298, 676709684, 676720058, 676735192, 676711304, 676730520, 676749598, 676709324, 676742998, 676760068, 676720994, 676766966, 676780182, 676780180, 676776096, 676754538, 676758108,
676721228, 676780594, 676745244, 676772506, 676760558, 676765464, 676727394, 676739358, 676725850, 676732802, 676727628, 676719386, 676715448, 676789196, 676791892, 676714652

Targets with a motif in a conserved element (379):
676708162, 676708332, 676708594, 676709864, 676710048, 676710068, 676710072, 676710074, 676710112, 676710656, 676710806, 676710890, 676710892, 676710926, 676712728, 676712748, 676712918, 676713086, 676713124, 676713134, 676713206, 676714174, 676714692, 676714864, 676714970,
676715020, 676715066, 676715626, 676715966, 676716508, 676716584, 676716708, 676718044, 676718220, 676718248, 676718566, 676718592, 676718624, 676718874, 676718960, 676720332, 676720472, 676720480, 676720532, 676720580, 676720654, 676720756, 676720776, 676720822, 676721246,
676721274, 676721318, 676721634, 676721996, 676722046, 676722128, 676722144, 676722228, 676722406, 676722580, 676723124, 676723180, 676723194, 676723238, 676723424, 676723506, 676723576, 676723706, 676724394, 676724940, 676725372, 676725532, 676725534, 676725570, 676725786,
676725902, 676726018, 676726158, 676726294, 676726354, 676726632, 676726906, 676726932, 676726954, 676727086, 676727100, 676727144, 676727504, 676727530, 676727532, 676728306, 676728308, 676728442, 676728506, 676729064, 676729154, 676729176, 676729202, 676729300, 676729526,
676729716, 676729910, 676730250, 676730446, 676730736, 676730944, 676730968, 676731120, 676731172, 676731174, 676731252, 676731254, 676731384, 676731426, 676731468, 676731806, 676731808, 676731810, 676731830, 676732132, 676732578, 676732614, 676732860, 676732990, 676733138,
676733732, 676733950, 676734630, 676734720, 676734976, 676735018, 676735052, 676735124, 676735554, 676735750, 676735788, 676735948, 676735950, 676736634, 676736916, 676736932, 676737088, 676737112, 676737318, 676737690, 676737720, 676737796, 676737824, 676737938, 676737950,
676738246, 676738572, 676738642, 676738694, 676738908, 676739152, 676739300, 676739396, 676739540, 676739644, 676739646, 676739664, 676739704, 676739724, 676739930, 676740016, 676740524, 676741330, 676741378, 676741442, 676741770, 676742450, 676742896, 676742914, 676742946,
676743002, 676743296, 676743372, 676743608, 676743782, 676743964, 676744248, 676744258, 676744264, 676744286, 676744666, 676744988, 676745160, 676745178, 676745682, 676746060, 676746098, 676746218, 676746724, 676747050, 676747158, 676747286, 676747514, 676747544, 676747682,
676747736, 676747742, 676748036, 676748138, 676748252, 676748402, 676748404, 676748680, 676748890, 676749050, 676749278, 676749340, 676749410, 676749516, 676749548, 676749914, 676750468, 676750746, 676751656, 676751708, 676751986, 676752082, 676752334, 676752510, 676752784,
676753374, 676753376, 676753380, 676753458, 676753464, 676753518, 676753602, 676753630, 676753826, 676753842, 676754274, 676754378, 676754528, 676754566, 676754804, 676755260, 676755572, 676755662, 676755782, 676756122, 676756684, 676756776, 676756956, 676757090, 676757324,
676757480, 676757674, 676757870, 676758166, 676758254, 676758314, 676758638, 676759182, 676759342, 676759394, 676759654, 676760246, 676760278, 676760292, 676760632, 676760680, 676760700, 676761430, 676761652, 676761876, 676762098, 676762614, 676762658, 676762706, 676762708,
676762930, 676763058, 676764388, 676764936, 676765004, 676765046, 676765286, 676765358, 676765646, 676765786, 676765824, 676765938, 676766064, 676766198, 676766218, 676766286, 676766354, 676766356, 676766546, 676766804, 676767212, 676767484, 676768092, 676768094, 676768592,
676769454, 676770562, 676771522, 676772010, 676772298, 676772330, 676772332, 676773022, 676773108, 676773482, 676773960, 676774302, 676774598, 676774600, 676775110, 676775212, 676775988, 676776238, 676776244, 676776548, 676776724, 676777390, 676777696, 676777814, 676778764,
676779302, 676779396, 676779646, 676780400, 676780646, 676781042, 676781336, 676781422, 676781452, 676781486, 676781728, 676781774, 676781924, 676782098, 676782548, 676783140, 676783444, 676783658, 676784154, 676784158, 676784594, 676784664, 676784934, 676785632, 676785814,
676785822, 676785922, 676785924, 676786118, 676786120, 676786122, 676786360, 676786474, 676786624, 676787268, 676788172, 676788194, 676788210, 676788532, 676788960, 676789042, 676789322, 676789628, 676789676, 676789750, 676791614, 676792418, 676792420, 676792564, 676792680,
676794146, 676794532, 676794750, 676794968
